Reactions with no subsystem in Roseovarius indicus B108
Subsystem of EMBL GEMs Roseovarius indicus B108, a genome-scale metabolic model of Roseovarius indicus B108. It holds 21 reactions and 14 genes.

reaction | equation | compartment | EC | gene rule | PMID
Alcohol dehydrogenase (propanol) | NAD+ + 1-Propanol <=> H+ + NADH + Propanal | cytosol | 1.1.1.202 | RIdsm_RS00715 [WP_057817315_1] or RIdsm_RS03525 [WP_057818839_1] | -
Arsenate reductase (thioredoxin) | Arsenate + Reduced thioredoxin => Arsenite + H2O + Oxidized thioredoxin | cytosol | 1.20.4.4 | RIdsm_RS12835 [WP_057815632_1] | -
4 carboxymuconolactone decarboxylase | 4-Carboxymuconolactone => CO2 + H+ + 5-Oxo-4,5-dihydrofuran-2-acetate | cytosol | 4.1.1.44 | WP_057820071.1 | -
3 hydroxyacyl CoA dehydratase  3 hydroxydodecanoyl CoA | (S)-3-Hydroxydodecanoyl-CoA <=> H2O + Trans Dodec 2 enoyl CoA | cytosol | - | RIdsm_RS06180 [WP_057814539_1] | -
NAD(P)H-flavin oxidoreductase | Reduced FMN + NADP+ => FMN + H+ + NADPH | cytosol | 1.5.1.39 | RIdsm_RS22890 [WP_057813168_1] | -
Glutaredoxin reductase | Glutaredoxin (oxidized) + 2 Reduced glutathione => Glutaredoxin (reduced) + Oxidized glutathione | cytosol | 1.8.4.2 | grxC [WP_057812135_1] | -
SCYSSL | 2 Reduced glutathione + S-Sulfo-L-cysteine <=> L-Cysteine + Oxidized glutathione + H+ + Sulfite | cytosol | - | - | -
Biomass reaction | 0.000215957 10-Formyltetrahydrofolate + 0.497466 L-Alanine + 0.000215957 S-Adenosyl-L-methionine + 0.286451 L-Arginine + 0.233442 L-Asparagine + 0.233442 L-Aspartate + 52.4155 ATP + 0.00504062 Calcium + 0.00504062 Chloride + 0.000557809 CoA + 9.68419e-05 Co2+ + 0.129292 CTP + 0.000686609 Cu2+ + 0.0886878 L-Cysteine + 0.0253397 DATP + 0.0261638 DCTP + 0.0261638 DGTP + 0.0253397 DTTP + 0.000215957 FAD + 0.00650293 Fe2+ + 0.00756142 Fe3+ + 0.254849 L-Glutamine + 0.254849 L-Glutamate + 0.59329 Glycine + 0.208303 GTP + 47.0666 H2O + 0.0917461 L-Histidine + 0.281354 L-Isoleucine + 0.189029 Potassium + 0.436303 L-Leucine + 0.332324 L-Lysine + 0.148832 L-Methionine + 0.00840103 Magnesium + 0.000215957 5,10-Methylenetetrahydrofolate + 0.000669178 Mn2+ + 9.68419e-05 Menaquinol 8 + 0.00177318 NAD+ + 0.000432883 NADP+ + 0.179414 L-Phenylalanine + 0.214074 L-Proline + 0.000215957 Pyridoxal 5'-phosphate + 0.000215957 Riboflavin + 0.208977 L-Serine + 0.004201 Sulfate + 0.000215957 5,6,7,8-Tetrahydrofolate + 0.000215957 Thiamine diphosphate + 0.245675 L-Threonine + 0.0550478 L-Tryptophan + 0.133541 L-Tyrosine + 0.0968419 Undecaprenyl-diphospho-N-acetylmuramoyl-(N-acetylglucosamine)-L-ala-D-glu-meso-2,6-diaminopimeloyl-D-ala-D-ala + 0.139553 UTP + 0.409798 L-Valine + 0.000330231 Zinc => 52.2462 ADP + 52.2462 H+ + 52.242 Phosphate + 0.749462 Diphosphate | cytosol | - | - | -
3 hydroxyacyl CoA dehydrogenase  acetoacetyl CoA | Acetoacetyl-CoA + H+ + NADH <=> NAD+ + S 3 Hydroxybutyryl CoA | cytosol | - | RIdsm_RS00975 [WP_057821313_1] | -
3 hydroxyacyl CoA dehydratase  3 hydroxybutanoyl CoA | S 3 Hydroxybutyryl CoA <=> Crotonoyl-CoA + H2O | cytosol | - | RIdsm_RS06180 [WP_057814539_1] | -
IMP cyclohydrolase | 5-Formamido-1-(5-phospho-D-ribosyl)imidazole-4-carboxamide => H2O + IMP | cytosol | 3.5.4.10 | purH [WP_057817650_1] | -
3-ketoacyl-CoA thiolase | 3-Oxohexanoyl-CoA + CoA => Acetyl-CoA + Butanoyl-CoA | cytosol | 2.3.1.9 | RIdsm_RS22715 [WP_057813229_1] or RIdsm_RS09375 [WP_057813781_1] | -
Hydroxymethylglutaryl CoA synthase (ir) | Acetoacetyl-CoA + Acetyl-CoA + H2O => CoA + H+ + Hydroxymethylglutaryl CoA | cytosol | 2.3.3.10 | - | -
3-ketoacyl-CoA thiolase | 3-Oxooctanoyl-CoA + CoA => Acetyl-CoA + Hexanoyl-CoA (n-C6:0CoA) | cytosol | 2.3.1.9 | RIdsm_RS09375 [WP_057813781_1] | -
3-ketoacyl-CoA thiolase | 3-Oxodecanoyl-CoA + CoA => Acetyl-CoA + Octanoyl-CoA (n-C8:0CoA) | cytosol | 2.3.1.9 | RIdsm_RS09375 [WP_057813781_1] | -
3-ketoacyl-CoA thiolase | 3-Oxododecanoyl-CoA + CoA => Acetyl-CoA + Decanoyl-CoA (n-C10:0CoA) | cytosol | 2.3.1.9 | RIdsm_RS09375 [WP_057813781_1] | -
3-ketoacyl-CoA thiolase | 3-Oxotetradecanoyl-CoA + CoA => Acetyl-CoA + Dodecanoyl-CoA (n-C12:0CoA) | cytosol | 2.3.1.9 | RIdsm_RS09375 [WP_057813781_1] | -
3-ketoacyl-CoA thiolase | 3-Oxohexadecanoyl-CoA + CoA => Acetyl-CoA + Tetradecanoyl-CoA (n-C14:0CoA) | cytosol | 2.3.1.9 | RIdsm_RS09375 [WP_057813781_1] | -
Methylmalonate semialdehyde dehydrogenase | CoA + NAD+ + 2R 2 Methyl 3 oxopropanoate => CO2 + NADH + Propanoyl-CoA | cytosol | - | RIdsm_RS06580 [WP_057814685_1] | -
Phosphoglycerate kinase | 3-Phospho-D-glyceroyl phosphate + ADP <=> 3-Phospho-D-glycerate + ATP | cytosol | - | RIdsm_RS16420 [WP_057818778_1] | -
Succinyldiaminopimelate transaminase | L-Glutamate + N-Succinyl-2-L-amino-6-oxoheptanedioate => 2-Oxoglutarate + N-Succinyl-LL-2,6-diaminoheptanedioate | cytosol | 2.6.1.17 | RIdsm_RS20655 [WP_057817742_1] | -

Genes: RIdsm_RS00715, RIdsm_RS03525, RIdsm_RS12835, WP_057820071.1, RIdsm_RS06180, RIdsm_RS22890, grxC, RIdsm_RS00975, purH, RIdsm_RS22715, RIdsm_RS09375, RIdsm_RS06580, RIdsm_RS16420, RIdsm_RS20655